Organism: Daucus carota subsp. Sativus
Source: CarrotCyc enzyme list, placed on PMN pathways by enzyme name (computationally predicted pathway/genome database)

Reactions in order:
1. 5 H+ [in] + NADH [in] + a ubiquinone <=> 4 H+ [out] + NAD+ [in] + a ubiquinol (EC 7.1.1.2; location: inner membrane (sensu Gram-negative Bacteria))
   enzyme: NADH:ubiquinone oxidoreductase (H+-transporting), encoded by DCAR_032432, DCAR_032435, DCAR_032437, DCAR_032439, DCAR_032440, DCAR_032441, DCAR_032449, DCAR_032454, DCAR_032460, DCAR_022566, DCAR_018446, DCAR_022973, DCAR_005908, DCAR_016383, DCAR_016635, DCAR_018912, DCAR_017304, DCAR_007011, DCAR_019791, DCAR_011353, DCAR_015141, DCAR_032222, DCAR_012818, DCAR_004435, DCAR_004694, DCAR_013214, DCAR_001523, DCAR_014159, DCAR_013570, DCAR_029715, DCAR_002637, DCAR_010342, DCAR_004357, DCAR_001258, DCAR_031187, DCAR_004436, DCAR_023590, DCAR_023961, DCAR_025955, DCAR_010652, DCAR_022340, DCAR_025811, DCAR_016384, DCAR_022476, DCAR_025284, DCAR_022732, DCAR_031657, DCAR_020275, DCAR_032488, DCAR_032489, DCAR_032530, DCAR_032536, DCAR_032539, DCAR_032540, DCAR_032541, DCAR_032546, DCAR_027363, DCAR_027069, DCAR_031202, DCAR_028366, DCAR_022339, DCAR_030570
   enzyme: NADH:ubiquinone oxidoreductase, encoded by DCAR_006357, DCAR_008071, DCAR_013180, DCAR_004134, DCAR_012979, DCAR_019198, DCAR_028133, DCAR_018950
2. 2 ubiquinol + dioxygen [in] => 2 ubiquinone + 2 H2O [in] (EC 1.10.3.11)
   enzyme: ubiquinol:oxygen oxidoreductase, encoded by DCAR_004870, DCAR_029210, DCAR_021859, DCAR_028361
3. a ubiquinone + succinate [in] => a ubiquinol + fumarate [in] (EC 1.3.5.1; location: inner membrane (sensu Gram-negative Bacteria))
   enzyme: succinate:quinone oxidoreductase, encoded by DCAR_026116, DCAR_031298

Genes (74): nad4, nad3, DCAR_032437, nad9, DCAR_032440, DCAR_032441, nad7, nad4L, nad6, DCAR_022566, DCAR_018446, DCAR_022973, DCAR_005908, DCAR_016383, DCAR_016635, ndhI, DCAR_006357, DCAR_017304, DCAR_007011, DCAR_019791, DCAR_008071, DCAR_013180, DCAR_011353, DCAR_015141, DCAR_032222, DCAR_012818, DCAR_004435, DCAR_004694, DCAR_013214, DCAR_001523, DCAR_014159, DCAR_004134, DCAR_013570, DCAR_029715, DCAR_002637, DCAR_010342, DCAR_004357, DCAR_001258, DCAR_031187, DCAR_004436, DCAR_012979, DCAR_023590, DCAR_023961, DCAR_025955, DCAR_010652, DCAR_022340, DCAR_025811, DCAR_016384, DCAR_022476, DCAR_025284, DCAR_022732, DCAR_031657, DCAR_019198, DCAR_020275, ndhK, ndhC, ndhB, ndhD, ndhG, ndhA, DCAR_027363, DCAR_028133, DCAR_027069, DCAR_031202, DCAR_028366, DCAR_022339, DCAR_030570, DCAR_018950, DCAR_004870, DCAR_029210, DCAR_021859, DCAR_028361, DCAR_026116, DCAR_031298

Pathway name: aerobic respiration III (alternative oxidase pathway)

Identifier: PWY-4302
Synonyms: aerobic respiration -- electron donor III; alternative oxidase pathway
Pathway class: Aerobic Respiration; Electron Transfer Chains
Evidence in the reference record: computational

Summary (from the reference record of this pathway):
The alternative terminal oxidase pathway is found in the mitochondrial respiratory chain of plants (also known as the electron transport chain, or ETC), as well as some fungi and protists [PMID 9349280, 9426242, 12228600, 10981696, 11405094], but is absent from animal mitochondria. Unlike the cytochrome respiratory pathway (see aerobic respiration I (cytochrome c)), the alternative pathway is not coupled to synthesis of ATP and is not inhibited by cyanide. It is however inhibited by substituted hydroxamic acids such as salicylhydroxamic acid (SHAM) and n-propyl-gallate. Alternative oxidase (AOX) activity was first described as oxygen consumption in the presence of cyanide from the study of lily pollen and was later found in high levels in the thermogenic inflorescences of the unusual group of plants belonging to the family Araceae. In this family AOX allows rapid, uncoupled respiration, leading to a characteristic heating of the inflorescence. This process, also known as thermogenesis, uses the heat produced during flowering to volatize a compound that attracts pollinating insects. In other, more typical plant species, AOX activity has been proposed to be involved in response to oxidative stress. There, AOX would be used to minimize the formation of reactive oxygen species by preventing the overreduction of the ETC. The pathway has drawn special interest as a target for anti-parasite therapeutics since it was shown to play a key role in the respiration of the trypanosome, better known as the causative agent of African sleeping sickness [PMID 7581322]. The alternative pathway branches from the cytochrome pathway in the inner mitochondrial membrane at the ubiquinone pool and passes electrons to a single terminal oxidase, the alternative oxidase. This protein reduces molecular oxygen to water in a single four-electron transfer step. The electron transport through the alternative oxidase from ubiquinone to water does not contribute to the transmembrane potential and wastes two of the three coupling sites that are part of the cytochrome pathway. Some energy production is nevertheless achieved through the phosphorylating potential of NADH dehydrogenase (complex I) [PMID 15012279]. Note: The existence of this pathway in poplar has been computationally predicted. A preliminary review by a curator, based on various criteria, indicates that the pathway might be relevant in poplar. Nevertheless, the existence of this pathway in poplar has not been experimentally verified. For more information on the pathway please refer to the corresponding PlantCyc pathway linked to this page.
